XMP biosynthesis via de novo pathway in Theileria orientalis strain Shintoku

Class: Purine metabolism. Proteins placed by automatic annotation (unreviewed entries).

Sub-pathway: XMP from IMP
Step 1 of 1: IMP dehydrogenase (EC 1.1.1.205). Genes: TOT_030000630 (J4C8T9)
  IMP + NAD(+) + H2O = XMP + NADH + H(+) [RHEA:11708]
